(R)-pantothenate biosynthesis in Vagococcus penaei

Class: Cofactor biosynthesis. Proteins placed by automatic annotation (unreviewed entries).

Sub-pathway: (R)-pantoate from 3-methyl-2-oxobutanoate
Step 2 of 2: 2-dehydropantoate 2-reductase (EC 1.1.1.169). Genes: BW732_11010 (A0A1Q2D8Q2)
  (R)-pantoate + NADP(+) = 2-dehydropantoate + NADPH + H(+) [RHEA:16233]
